Protoporphyrin-IX biosynthesis in Planosporangium mesophilum

Class: Porphyrin-containing compound metabolism. Proteins placed by automatic annotation (unreviewed entries).

Sub-pathway: 5-aminolevulinate from L-glutamyl-tRNA(Glu)
Step 1 of 2: glutamyl-tRNA reductase (EC 1.2.1.70). Genes: hemA (Pme01_09280, A0A8J3T950)
  (S)-4-amino-5-oxopentanoate + tRNA(Glu) + NADP(+) = L-glutamyl-tRNA(Glu) + NADPH + H(+) [RHEA:12344]
Step 2 of 2: glutamate-1-semialdehyde 2,1-aminomutase (EC 5.4.3.8). Genes: hemL (Pme01_59990, A0A8J3TIK6)
  (S)-4-amino-5-oxopentanoate = 5-aminolevulinate [RHEA:14265]

Sub-pathway: coproporphyrinogen-III from 5-aminolevulinate
Step 1 of 4: porphobilinogen synthase (EC 4.2.1.24). Genes: hemB (Pme01_09250, A0A8J3T6V0)
  2 5-aminolevulinate = porphobilinogen + 2 H2O + H(+) [RHEA:24064]
Step 4 of 4: uroporphyrinogen decarboxylase (EC 4.1.1.37). Genes: hemE (Pme01_00730, A0A8J3T7E1)
  uroporphyrinogen III + 4 H(+) = coproporphyrinogen III + 4 CO2 [RHEA:19865]
